Organism: gamma proteobacterium SS-5, genome GCA_009497875.2 (Gammaproteobacteria); 8 of 12 orthologous groups of one pathway present.

- ribA, GTP cyclohydrolase II (COG0807; EC 3.5.4.25): D5125_02110 (QFY88370.1, 373 aa)
  GTP + 4 H2O = 2,5-diamino-6-hydroxy-4-(5-phosphoribosylamino)-pyrimidine + formate + 2 phosphate + 3 H(+)
- RibD1, Diaminohydroxyphosphoribosylaminopyrimidine deaminase (COG0117; EC 3.5.4.26): D5125_02125 (QFY88373.1, 369 aa)
  2,5-diamino-6-hydroxy-4-(5-phosphoribosylamino)-pyrimidine + H2O + H(+) = 5-amino-6-(5-phospho-D-ribosylamino)uracil + NH4(+)
- RibD2, 5-amino-6-(5-phosphoribosylamino)uracil reductase (COG1985; EC 1.1.1.193): D5125_02125 (QFY88373.1, 369 aa)
  5-amino-6-(5-phospho-D-ribitylamino)uracil + NADP(+) = 5-amino-6-(5-phospho-D-ribosylamino)uracil + NADPH + H(+)
- RibB, 3,4-dihydroxy-2-butanone 4-phosphate synthase (COG0108; EC 4.1.99.12): D5125_02110 (QFY88370.1, 373 aa)
  D-ribulose 5-phosphate = (2S)-2-hydroxy-3-oxobutyl phosphate + formate + H(+)
- RibE, 6,7-dimethyl-8-ribityllumazine synthase (COG0054; EC 2.5.1.78): D5125_02105 (QFY88369.1, 158 aa)
  (2S)-2-hydroxy-3-oxobutyl phosphate + 5-amino-6-(D-ribitylamino)uracil = 6,7-dimethyl-8-(1-D-ribityl)lumazine + phosphate + 2 H2O + H(+)
- RibC, Riboflavin synthase (COG0307; EC 2.5.1.9): D5125_02115 (QFY88371.1, 221 aa)
  2 6,7-dimethyl-8-(1-D-ribityl)lumazine + H(+) = 5-amino-6-(D-ribitylamino)uracil + riboflavin
- RibF1, FAD synthase (COG0196; EC 2.7.7.2): D5125_05880 (QFY89043.1, 321 aa)
  FMN + ATP + H(+) = FAD + diphosphate
- RibL, FAD synthase (COG0615; EC 2.7.7.2): D5125_15035 (QFY90675.1, 141 aa)
  FMN + ATP + H(+) = FAD + diphosphate
Not found in this genome: gch3 (COG2429), ArfB (COG1402), RibCA (COG1731), RifK (COG1339)

Pathway or system: Riboflavin/FAD biosynthesis.
